Pathway: Lipopolysaccharide biosynthesis - Lelliottia amnigena
KEGG pathway laz00540
Organism: Lelliottia amnigena (Prokaryotes > Bacteria > Enterobacteria > Lelliottia)
The steps and any description are KEGG's general ones. This genome's genes are matched to them by orthology.
Class: Metabolism > Glycan biosynthesis and metabolism

[KDO2-lipid A biosynthesis, Raetz pathway, LpxL-LpxM type (module M00060, complete in this genome)]
1. UDP-N-acetyl-alpha-D-glucosamine => UDP-3-O-(3-hydroxytetradecanoyl)-N-acetylglucosamine. (3R)-3-Hydroxytetradecanoyl-[acyl-carrier protein] + UDP-N-acetyl-alpha-D-glucosamine <=> Acyl-carrier protein + UDP-3-O-(3-hydroxytetradecanoyl)-N-acetylglucosamine (R04567, EC 2.3.1.129). Catalysed by UDP-N-acetylglucosamine acyltransferase: A8A57_04090.
2. UDP-3-O-(3-hydroxytetradecanoyl)-N-acetylglucosamine => UDP-3-O-(3-hydroxytetradecanoyl)-D-glucosamine. UDP-3-O-(3-hydroxytetradecanoyl)-N-acetylglucosamine + H2O <=> UDP-3-O-(3-hydroxytetradecanoyl)-D-glucosamine + Acetate (R04587, EC 3.5.1.108). Catalysed by UDP-3-O-[3-hydroxymyristoyl] N-acetylglucosamine deacetylase: A8A57_03685.
3. UDP-3-O-(3-hydroxytetradecanoyl)-D-glucosamine => UDP-2,3-bis(3-hydroxytetradecanoyl)glucosamine. UDP-3-O-(3-hydroxytetradecanoyl)-D-glucosamine + (3R)-3-Hydroxytetradecanoyl-[acyl-carrier protein] <=> UDP-2,3-bis(3-hydroxytetradecanoyl)glucosamine + Acyl-carrier protein (R04550, EC 2.3.1.191). Catalysed by UDP-3-O-[3-hydroxymyristoyl] glucosamine N-acyltransferase: lpxD (A8A57_04080).
4. UDP-2,3-bis(3-hydroxytetradecanoyl)glucosamine => Lipid X. UDP-2,3-bis(3-hydroxytetradecanoyl)glucosamine + H2O <=> UMP + Lipid X (R04549, EC 3.6.1.54). Catalysed by UDP-2,3-diacylglucosamine hydrolase: A8A57_05260.
5. UDP-2,3-bis(3-hydroxytetradecanoyl)glucosamine + Lipid X => Lipid A disaccharide. UDP-2,3-bis(3-hydroxytetradecanoyl)glucosamine + Lipid X <=> UDP + Lipid A disaccharide (R04606, EC 2.4.1.182). Catalysed by lipid-A-disaccharide synthase: A8A57_04095.
6. Lipid A disaccharide => 2,3,2'3'-Tetrakis(3-hydroxytetradecanoyl)-D-glucosaminyl-1,6-beta-D-glucosamine 1,4'-bisphosphate. ATP + Lipid A disaccharide <=> ADP + 2,3,2'3'-Tetrakis(3-hydroxytetradecanoyl)-D-glucosaminyl-1,6-beta-D-glucosamine 1,4'-bisphosphate (R04657, EC 2.7.1.130). Catalysed by tetraacyldisaccharide 4'-kinase: A8A57_07710.
7. 2,3,2'3'-Tetrakis(3-hydroxytetradecanoyl)-D-glucosaminyl-1,6-beta-D-glucosamine 1,4'-bisphosphate => 3-Deoxy-D-manno-octulosonyl-lipid IV(A). 2,3,2'3'-Tetrakis(3-hydroxytetradecanoyl)-D-glucosaminyl-1,6-beta-D-glucosamine 1,4'-bisphosphate + CMP-3-deoxy-D-manno-octulosonate <=> 3-Deoxy-D-manno-octulosonyl-lipid IV(A) + CMP (R04658, EC 2.4.99.12). Catalysed by 3-deoxy-D-manno-octulosonic-acid transferase: A8A57_00675.
8. 3-Deoxy-D-manno-octulosonyl-lipid IV(A) => KDO2-lipid IVA. 3-Deoxy-D-manno-octulosonyl-lipid IV(A) + CMP-3-deoxy-D-manno-octulosonate <=> KDO2-lipid IVA + CMP (R05074, EC 2.4.99.13). Catalysed by 3-deoxy-D-manno-octulosonic-acid transferase: A8A57_00675.
9. KDO2-lipid IVA => Lauroyl-KDO2-lipid IV(A). Dodecanoyl-[acyl-carrier protein] + KDO2-lipid IVA <=> Lauroyl-KDO2-lipid IV(A) + Acyl-carrier protein (R05146, EC 2.3.1.241). Catalysed by Kdo2-lipid IVA lauroyltransferase/acyltransferase: A8A57_08225.
10. Lauroyl-KDO2-lipid IV(A) => KDO2-lipid A. Tetradecanoyl-[acp] + Lauroyl-KDO2-lipid IV(A) <=> KDO2-lipid A + Acyl-carrier protein (R05075, EC 2.3.1.243). Catalysed by lauroyl-Kdo2-lipid IVA myristoyltransferase: A8A57_12905.

[Further reactions]
  1-Dephospho-KDO2-lipid A => 1-PEtN-KDO2-lipid A. Phosphatidylethanolamine + 1-Dephospho-KDO2-lipid A <=> Diacylglycerol + 1-PEtN-KDO2-lipid A (R12202, EC 2.7.8.43). Catalysed by lipid A ethanolaminephosphotransferase: A8A57_09465.
  Lipid IIA => Lipid IIB. Palmitoylphosphatidylcholine + Lipid IIA <=> 2-Acyl-sn-glycero-3-phosphocholine + Lipid IIB (R12206, EC 2.3.1.251). Catalysed by lipid IVA palmitoyltransferase: A8A57_05595, pagP (A8A57_06120).
  2,3,2'3'-Tetrakis(3-hydroxytetradecanoyl)-D-glucosaminyl-1,6-beta-D-glucosamine 1,4'-bisphosphate => Lipid IVB. Palmitoylphosphatidylcholine + 2,3,2'3'-Tetrakis(3-hydroxytetradecanoyl)-D-glucosaminyl-1,6-beta-D-glucosamine 1,4'-bisphosphate <=> 2-Acyl-sn-glycero-3-phosphocholine + Lipid IVB (R12187, EC 2.3.1.251). Catalysed by lipid IVA palmitoyltransferase: A8A57_05595, pagP.
  Deacyl-lipid IVA => Deacyl-lipid IVB. Palmitoylphosphatidylcholine + Deacyl-lipid IVA <=> 2-Acyl-sn-glycero-3-phosphocholine + Deacyl-lipid IVB (R12200, EC 2.3.1.251). Catalysed by lipid IVA palmitoyltransferase: A8A57_05595, pagP.
  KDO2-lipid IVA => (9Z)-Hexadec-9-enoyl-KDO2-lipid IV(A). Hexadecenoyl-[acyl-carrier protein] + KDO2-lipid IVA <=> (9Z)-Hexadec-9-enoyl-KDO2-lipid IV(A) + Acyl-carrier protein (R10906, EC 2.3.1.242). Catalysed by KDO2-lipid IV(A) palmitoleoyltransferase: A8A57_15025.
  (9Z)-Hexadec-9-enoyl-KDO2-lipid IV(A) => Palmitoleoyl-myristoyl-KDO2-lipid A. Tetradecanoyl-[acp] + (9Z)-Hexadec-9-enoyl-KDO2-lipid IV(A) <=> Palmitoleoyl-myristoyl-KDO2-lipid A + Acyl-carrier protein (R12197, EC 2.3.1.243). Catalysed by lauroyl-Kdo2-lipid IVA myristoyltransferase: A8A57_12905.
  KDO2-lipid A => KDO2-lipid A 1-diphosphate. di-trans,poly-cis-Undecaprenyl diphosphate + KDO2-lipid A <=> di-trans,poly-cis-Undecaprenyl phosphate + KDO2-lipid A 1-diphosphate (R11186, EC 2.7.4.29). Catalysed by Kdo2-lipid A phosphotransferase: A8A57_14390.
  KDO2-lipid A => PEtN-KDO2-lipid A. Phosphatidylethanolamine + KDO2-lipid A <=> 1,2-Diacyl-sn-glycerol + PEtN-KDO2-lipid A (R11204, EC 2.7.8.42). Catalysed by KDO II ethanolaminephosphotransferase: A8A57_01095.
  KDO2-lipid A => KDO2-lipid A 1-(2-aminoethyl diphosphate). Phosphatidylethanolamine + KDO2-lipid A <=> Diacylglycerol + KDO2-lipid A 1-(2-aminoethyl diphosphate) (R11555, EC 2.7.8.43). Catalysed by lipid A ethanolaminephosphotransferase: A8A57_09465.
  KDO2-lipid A 1-(2-aminoethyl diphosphate) => KDO2-lipid A 1,4'-bis(2-aminoethyl diphosphate). Phosphatidylethanolamine + KDO2-lipid A 1-(2-aminoethyl diphosphate) <=> Diacylglycerol + KDO2-lipid A 1,4'-bis(2-aminoethyl diphosphate) (R11557, EC 2.7.8.43). Catalysed by lipid A ethanolaminephosphotransferase: A8A57_09465.
  KDO2-lipid A => C16-KDO2-lipid A. Palmitoylphosphatidylcholine + KDO2-lipid A <=> 2-Acyl-sn-glycero-3-phosphocholine + C16-KDO2-lipid A (R12211, EC 2.3.1.251). Catalysed by lipid IVA palmitoyltransferase: A8A57_05595, pagP.
  Octadecanoyl-[acyl-carrier protein] + H. pylori KDO2-lipid IVA <=> Stearoyl-KDO2-lipid IVA + Acyl-carrier protein (R12193, EC 2.3.1.-). Catalysed by Kdo2-lipid IVA lauroyltransferase/acyltransferase: A8A57_08225.
  3-Deoxy-D-manno-octulosonyl-lipid IV(A) + CMP-3-deoxy-D-manno-octulosonate <=> Di[3-deoxy-D-manno-octulosonyl]-lipid IV(A) + CMP (R06285, EC 2.4.99.13). Catalysed by 3-deoxy-D-manno-octulosonic-acid transferase: A8A57_00675.

[Other genes on the map]
  A8A57_00715: lipopolysaccharide heptosyltransferase 1 [K02841; EC 2.4.99.23]
  A8A57_00720: ADP-heptose--LPS heptosyltransferase [K02843; EC 2.4.99.24]
  A8A57_00710: putative lipopolysaccharide heptosyltransferase III [K02849; EC 2.4.99.25]
  A8A57_00690: glycosyltransferase [K19354; EC 2.4.1.-]
  A8A57_00705: glycosyl transferase family 1 [K02844; EC 2.4.1.-]

[Modules complete in this genome]
  KDO2-lipid A biosynthesis, Raetz pathway, LpxL-LpxM type (M00060)
